Oxidative phosphorylation in Phaeobacter italicus

Class: Energy metabolism. Proteins placed by automatic annotation (unreviewed entries).

Member: cytochrome-c oxidase (EC 7.1.1.9). Genes: fixN (NIT7321_03788, A0A0H5DJE0)
  4 Fe(II)-[cytochrome c] + O2 + 8 H(+)(in) = 4 Fe(III)-[cytochrome c] + 2 H2O + 4 H(+)(out) [RHEA:11436]
Other members. Genes: ccoP (NIT7321_03791, A0A0H5D861)
